Sphingolipid metabolism in Fusarium mangiferae

Class: Lipid metabolism. Proteins placed by automatic annotation (unreviewed entries).

Member: sphingolipid 4-desaturase (EC 1.14.19.17). Genes: FMAN_07210 (A0A1L7T9Q4)
  an N-acylsphinganine + 2 Fe(II)-[cytochrome b5] + O2 + 2 H(+) = an N-acylsphing-4-enine + 2 Fe(III)-[cytochrome b5] + 2 H2O [RHEA:46544]
Other members. Genes: FMAN_06075 (A0A1L7STV3), FMAN_05584 (A0A1L7SWD9), FMAN_00163 (A0A1L7TVP9)
